Pathway: Porphyrin metabolism - Lysinibacillus louembei
KEGG pathway llb00860
Organism: Lysinibacillus louembei (Prokaryotes > Bacteria > Bacilli > Lysinibacillus)
Projected from a reference pathway through KEGG orthologs, so not all of it need apply to this organism.
Class: Metabolism > Metabolism of cofactors and vitamins

[Heme biosynthesis, bacteria, glutamyl-tRNA => coproporphyrin III => heme (module M00926, complete in this genome)]
Step 1: L-Glutamyl-tRNA(Glu) => (S)-4-Amino-5-oxopentanoate. L-Glutamyl-tRNA(Glu) + NADPH + H+ <=> (S)-4-Amino-5-oxopentanoate + tRNA(Glu) + NADP+ (R04109, EC 1.2.1.70). Catalysed by glutamyl-tRNA reductase: hemA (R6U77_12935).
Step 2: (S)-4-Amino-5-oxopentanoate => 5-Aminolevulinate. 5-Aminolevulinate <=> (S)-4-Amino-5-oxopentanoate (R02272, EC 5.4.3.8). Catalysed by glutamate-1-semialdehyde 2,1-aminomutase: R6U77_09155, hemL (R6U77_12960).
Step 3: 5-Aminolevulinate => Porphobilinogen. 2 5-Aminolevulinate <=> Porphobilinogen + 2 H2O (R00036, EC 4.2.1.24). Catalysed by porphobilinogen synthase: hemB (R6U77_12955).
Step 4: Porphobilinogen => Hydroxymethylbilane. 4 Porphobilinogen + H2O <=> Hydroxymethylbilane + 4 Ammonia (R00084, EC 2.5.1.61). Catalysed by hydroxymethylbilane synthase: hemC (R6U77_12945).
Step 5: Hydroxymethylbilane => Uroporphyrinogen III. Hydroxymethylbilane <=> Uroporphyrinogen III + H2O (R03165, EC 4.2.1.75). Catalysed by uroporphyrinogen-III synthase: R6U77_12950.
Step 6: Uroporphyrinogen III => Coproporphyrinogen III. Uroporphyrinogen III <=> Coproporphyrinogen III + 4 CO2 (R03197, EC 4.1.1.37). Catalysed by uroporphyrinogen decarboxylase: hemE (R6U77_09650).
Step 7: Coproporphyrinogen III => Coproporphyrin III. Coproporphyrinogen III + 3 Oxygen <=> Coproporphyrin III + 3 Hydrogen peroxide (R04178, EC 1.3.3.15). Catalysed by protoporphyrinogen/coproporphyrinogen III oxidase: hemG (R6U77_07960), hemY (R6U77_09660).
Step 8: Coproporphyrin III => Fe-coproporphyrin III. Fe-coproporphyrin III + 2 H+ <=> Coproporphyrin III + Fe2+ (R11329, EC 4.99.1.9). Catalysed by protoporphyrin/coproporphyrin ferrochelatase: R6U77_05440, hemH (R6U77_09655).
Step 9: Fe-coproporphyrin III => Heme. Fe-coproporphyrin III + 2 Hydrogen peroxide <=> Heme + 2 CO2 + 4 H2O (R11522, EC 1.3.98.5). Catalysed by hydrogen peroxide-dependent heme synthase: hemQ (R6U77_02440).

[Siroheme biosynthesis, glutamyl-tRNA => siroheme (module M00846, complete in this genome)]
Step 1: L-Glutamyl-tRNA(Glu) => (S)-4-Amino-5-oxopentanoate. Reaction R04109 (hemA), as in step 1 of module M00926.
Step 2: (S)-4-Amino-5-oxopentanoate => 5-Aminolevulinate. Reaction R02272 (R6U77_09155, hemL), as in step 2 of module M00926.
Step 3: 5-Aminolevulinate => Porphobilinogen. Reaction R00036 (hemB), as in step 3 of module M00926.
Step 4: Porphobilinogen => Hydroxymethylbilane. Reaction R00084 (hemC), as in step 4 of module M00926.
Step 5: Hydroxymethylbilane => Uroporphyrinogen III. Reaction R03165 (R6U77_12950), as in step 5 of module M00926.
Step 6: Uroporphyrinogen III => Precorrin 2. 2 S-Adenosyl-L-methionine + Uroporphyrinogen III <=> 2 S-Adenosyl-L-homocysteine + Precorrin 2 (R03194, EC 2.1.1.107). Catalysed by uroporphyrin-III C-methyltransferase: cobA (R6U77_06745).
Step 7: Precorrin 2 => Sirohydrochlorin. Precorrin 2 + NAD+ <=> Sirohydrochlorin + NADH + H+ (R03947, EC 1.3.1.76). Catalysed by precorrin-2 dehydrogenase: R6U77_15255.
Step 8: Sirohydrochlorin => Siroheme. Siroheme + 2 H+ <=> Fe2+ + Sirohydrochlorin (R02864, EC 4.99.1.4). Catalysed by sirohydrochlorin ferrochelatase: R6U77_06750.

[Heme biosynthesis, plants and bacteria, glutamate => heme (module M00121, partly present)]
Step 1: L-Glutamate => L-Glutamyl-tRNA(Glu). Reaction R05578. No gene is listed for this step.
Step 2: L-Glutamyl-tRNA(Glu) => (S)-4-Amino-5-oxopentanoate. Reaction R04109 (hemA), as in step 1 of module M00926.
Step 3: (S)-4-Amino-5-oxopentanoate => 5-Aminolevulinate. Reaction R02272 (R6U77_09155, hemL), as in step 2 of module M00926.
Step 4: 5-Aminolevulinate => Porphobilinogen. Reaction R00036 (hemB), as in step 3 of module M00926.
Step 5: Porphobilinogen => Hydroxymethylbilane. Reaction R00084 (hemC), as in step 4 of module M00926.
Step 6: Hydroxymethylbilane => Uroporphyrinogen III. Reaction R03165 (R6U77_12950), as in step 5 of module M00926.
Step 7: Uroporphyrinogen III => Coproporphyrinogen III. Reaction R03197 (hemE), as in step 6 of module M00926.
Step 8: Coproporphyrinogen III => Protoporphyrinogen IX. Coproporphyrinogen III + 2 S-Adenosyl-L-methionine <=> Protoporphyrinogen IX + 2 CO2 + 2 L-Methionine + 2 5'-Deoxyadenosine (R06895, EC 1.3.98.3). Catalysed by oxygen-independent coproporphyrinogen III oxidase: R6U77_09510, hemW (R6U77_17130).
Step 9: Protoporphyrinogen IX => Protoporphyrin. Protoporphyrinogen IX + 3 Oxygen <=> Protoporphyrin + 3 Hydrogen peroxide (R03222, EC 1.3.3.4). Catalysed by protoporphyrinogen/coproporphyrinogen III oxidase: hemG, hemY.
Step 10: Protoporphyrin => Heme. Protoporphyrin + Fe2+ <=> Heme + 2 H+ (R00310, EC 4.98.1.1). Catalysed by protoporphyrin/coproporphyrin ferrochelatase: R6U77_05440, hemH.

[Cobalamin biosynthesis, cobyrinate a,c-diamide => cobalamin (module M00122, partly present)]
Step 1: Cob(II)yrinate a,c diamide => Adenosyl cobyrinate a,c diamide. 2 ATP + 2 Cob(II)yrinate a,c diamide + [Reduced NADPH---hemoprotein reductase] <=> 2 Triphosphate + 2 Adenosyl cobyrinate a,c diamide + [Oxidized NADPH---hemoprotein reductase] (R12184, EC 2.5.1.17). Catalysed by cob(I)alamin adenosyltransferase: R6U77_02340.
Step 2: Adenosyl cobyrinate a,c diamide => Adenosyl cobyrinate hexaamide. Adenosyl cobyrinate a,c diamide + 4 L-Glutamine + 4 ATP + 4 H2O <=> Adenosyl cobyrinate hexaamide + 4 L-Glutamate + 4 Orthophosphate + 4 ADP (R05225, EC 6.3.5.10). Catalysed by adenosylcobyric acid synthase: R6U77_16090.
Step 3: Adenosyl cobyrinate hexaamide => Adenosyl cobinamide. ATP + Adenosyl cobyrinate hexaamide + (R)-1-Aminopropan-2-ol <=> ADP + Orthophosphate + Adenosyl cobinamide (R07302, EC 6.3.1.10). Catalysed by adenosylcobinamide-phosphate synthase: cbiB (R6U77_16080).
Step 4: Adenosyl cobinamide => Adenosyl cobinamide phosphate. Adenosyl cobinamide + ATP <=> Adenosyl cobinamide phosphate + ADP (R05221, EC 2.7.1.156). Catalysed by adenosylcobinamide kinase / adenosylcobinamide-phosphate guanylyltransferase: R6U77_16735. Alternatively: Adenosyl cobinamide + GTP <=> Adenosyl cobinamide phosphate + GDP (R06558, EC 2.7.1.156). Catalysed by adenosylcobinamide kinase / adenosylcobinamide-phosphate guanylyltransferase: R6U77_16735.
- Alternative to steps 3-4: Adenosyl cobyrinate hexaamide => Adenosyl cobinamide phosphate. Adenosyl cobyrinate hexaamide + D-1-Aminopropan-2-ol O-phosphate + ATP <=> Adenosyl cobinamide phosphate + ADP + Orthophosphate (R06529, EC 6.3.1.10). Catalysed by adenosylcobinamide-phosphate synthase: cbiB.
Step 5: Adenosyl cobinamide phosphate => Adenosine-GDP-cobinamide. Adenosyl cobinamide phosphate + GTP <=> Adenosine-GDP-cobinamide + Diphosphate (R05222, EC 2.7.7.62). Catalysed by adenosylcobinamide kinase / adenosylcobinamide-phosphate guanylyltransferase: R6U77_16735.
Step 6: New starting compound: Dimethylbenzimidazole => N1-(5-Phospho-alpha-D-ribosyl)-5,6-dimethylbenzimidazole. Reaction R04148. No gene is listed for this step.
Step 7: N1-(5-Phospho-alpha-D-ribosyl)-5,6-dimethylbenzimidazole => alpha-Ribazole. N1-(5-Phospho-alpha-D-ribosyl)-5,6-dimethylbenzimidazole + H2O <=> alpha-Ribazole + Orthophosphate (R04594, EC 3.1.3.73). Catalysed by alpha-ribazole phosphatase: R6U77_16725.
Step 8: Adenosine-GDP-cobinamide + alpha-Ribazole => Cobamide coenzyme. Cobamide coenzyme + GMP <=> Adenosine-GDP-cobinamide + alpha-Ribazole (R05223, EC 2.7.8.26). Catalysed by adenosylcobinamide-GDP ribazoletransferase: cobS (R6U77_16730).

[Further reactions]
- Cob(I)yrinate a,c diamide => Adenosyl cobyrinate a,c diamide. Cob(I)yrinate a,c diamide + ATP <=> Adenosyl cobyrinate a,c diamide + Triphosphate (R05220, EC 2.5.1.17). Catalysed by cob(I)alamin adenosyltransferase: R6U77_02340.
- Uroporphyrinogen I => Coproporphyrinogen I. Uroporphyrinogen I <=> Coproporphyrinogen I + 4 CO2 (R04972, EC 4.1.1.37). Catalysed by uroporphyrinogen decarboxylase: hemE.
- Heme => Heme O. Heme + H2O + trans,trans-Farnesyl diphosphate <=> Heme O + Diphosphate (R07411, EC 2.5.1.141). Catalysed by heme o synthase: cyoE (R6U77_02950).
- Heme O => Heme A. Heme O + H2O + 2 Acceptor <=> Heme A + 2 Reduced acceptor (R07412, EC 1.17.99.9). Catalysed by heme a synthase: R6U77_19680.
- Heme => 5-Oxo-delta-bilirubin + Fe2+. Heme + 5 Reduced acceptor + 4 Oxygen <=> 5-Oxo-delta-bilirubin + Fe2+ + Formaldehyde + 5 Acceptor + 4 H2O (R10468, EC 1.14.99.48). Catalysed by heme oxygenase (staphylobilin-producing): R6U77_07350, R6U77_07380.
- Heme => Biliverdin-IX-delta + Fe2+. Heme + 3 Reduced acceptor + 3 Oxygen <=> Biliverdin-IX-delta + CO + Fe2+ + 3 Acceptor + 3 H2O (R11816, EC 1.14.99.58). Catalysed by heme oxygenase (biliverdin-IX-beta and delta-forming): R6U77_10950.
- Heme => Biliverdin-IX-beta + Fe2+. Heme + 3 Reduced acceptor + 3 Oxygen <=> Biliverdin-IX-beta + CO + Fe2+ + 3 Acceptor + 3 H2O (R11817, EC 1.14.99.58). Catalysed by heme oxygenase (biliverdin-IX-beta and delta-forming): R6U77_10950.
- Cob(I)alamin => Cobamide coenzyme. ATP + Cob(I)alamin <=> Triphosphate + Cobamide coenzyme (R01492, EC 2.5.1.17). Catalysed by cob(I)alamin adenosyltransferase: R6U77_02340.
- L-Threonine O-3-phosphate => D-1-Aminopropan-2-ol O-phosphate. L-Threonine O-3-phosphate <=> D-1-Aminopropan-2-ol O-phosphate + CO2 (R06530, EC 4.1.1.81). Catalysed by threonine-phosphate decarboxylase: R6U77_16075.
- Cobinamide => Adenosyl cobinamide. ATP + Cobinamide <=> Triphosphate + Adenosyl cobinamide (R07268, EC 2.5.1.17). Catalysed by cob(I)alamin adenosyltransferase: R6U77_02340.

[Modules complete in this genome]
- Siroheme biosynthesis, glutamyl-tRNA => siroheme (M00846)
- Heme biosynthesis, bacteria, glutamyl-tRNA => coproporphyrin III => heme (M00926)
